Organism: Paraburkholderia ultramafica. Proteins placed by automatic annotation (unreviewed entries).

Member: cellulose synthase (UDP-forming) (EC 2.4.1.12). Genes: bcsA (LMG28614_02741, A0A6S7B5R5)
  [(1->4)-beta-D-glucosyl](n) + UDP-alpha-D-glucose = [(1->4)-beta-D-glucosyl](n+1) + UDP + H(+) [RHEA:19929]
Other members. Genes: bcsB (LMG28614_02747, A0A6S7B5G2), bepA_3 (LMG28614_02745, A0A6S7BJ05)

Pathway: bacterial cellulose biosynthesis (glycan metabolism) in Paraburkholderia ultramafica.
